L-serine biosynthesis in Gillisia mitskevichiae

Class: Amino-acid biosynthesis. Proteins placed by automatic annotation (unreviewed entries).

Sub-pathway: L-serine from 3-phospho-D-glycerate
Step 1 of 3: phosphoglycerate dehydrogenase (EC 1.1.1.95); 2-oxoglutarate reductase (EC 1.1.1.399). Genes: BC962_1897 (A0A495PSP5)
  (2R)-3-phosphoglycerate + NAD(+) = 3-phosphooxypyruvate + NADH + H(+) [RHEA:12641]
  (R)-2-hydroxyglutarate + NAD(+) = 2-oxoglutarate + NADH + H(+) [RHEA:49612]
Step 2 of 3: phosphoserine transaminase (EC 2.6.1.52). Genes: serC (BC962_1501, A0A495PUM5)
  O-phospho-L-serine + 2-oxoglutarate = 3-phosphooxypyruvate + L-glutamate [RHEA:14329]
  4-(phosphooxy)-L-threonine + 2-oxoglutarate = (R)-3-hydroxy-2-oxo-4-phosphooxybutanoate + L-glutamate [RHEA:16573]
